EMBL GEMs Nitrosomonas mobilis: Inorganic Ion Transport and Metabolism
Organism: Nitrosomonas mobilis
28 reactions and 18 genes.
The model file names no subsystems; reactions are grouped by the subsystem or pathway that their identifiers have in BiGG, VMH, KEGG or MetaCyc, so a group may be only a fragment of its pathway.

- Arsenate + 2 Reduced glutathione → Arsenite + Oxidized glutathione + H2O in the cytosol. Arsenate reductase (EC 1.20.4.1), encoded by WP_090287707.1.
- Calcium [cytosol] + Sodium [periplasm] ⇌ Sodium [cytosol] + Calcium [periplasm]. Calcium / sodium antiporter (1:1), encoded by WP_090287929.1.
- Cadmium [periplasm] → Cadmium [cytosol]. Cadmium (+2) transport in via permease (no H+), encoded by WP_090283866.1.
- H+ [cytosol] + 2 Chloride [periplasm] → 2 Chloride [cytosol] + H+ [periplasm]. Chloride transport out via proton antiport (2:1) (periplasm), no gene assigned.
- Co2+ [periplasm] → Co2+ [cytosol]. Cobalt transport in via permease (no H+), encoded by WP_090283866.1.
- 4 Cu+ + 4 H+ + O2 → 4 Cu2+ + 2 H2O in the periplasm. Cuprous Oxidase (Cu+1) (EC 1.16.3), encoded by WP_090286559.1.
- Cu2+ [periplasm] → Cu2+ [cytosol]. Copper transport in via permease (no H+), encoded by WP_090283866.1.
- ATP [cytosol] + Cu2+ [cytosol] + H2O [cytosol] → ADP [cytosol] + H+ [cytosol] + Phosphate [cytosol] + Cu2+ [periplasm]. Copper (Cu+2) ABC transporter (periplasm) (EC 3.6.3.4), encoded by WP_090283452.1.
- ATP [cytosol] + H2O [cytosol] + Fe2+ [periplasm] → ADP [cytosol] + Fe2+ [cytosol] + H+ [cytosol] + Phosphate [cytosol]. Iron (II) transport via ABC system (periplasm), encoded by WP_090286349.1 or WP_090288562.1.
- Fe2+ [periplasm] → Fe2+ [cytosol]. Iron (+2) transport in via permease (no H+), encoded by WP_090283866.1.
- ATP [cytosol] + H2O [cytosol] + Fe-enterobactin [periplasm] → ADP [cytosol] + Fe-enterobactin [cytosol] + H+ [cytosol] + Phosphate [cytosol]. Fe-enterobactin transport via ABC system (periplasm) (EC 3.6.3.34), no gene assigned.
- 2 Fe-enterobactin + Reduced FMN → 2 Enterochelin + 2 Fe2+ + FMN + 2 H+ in the cytosol. Fe-enterobactin reduction (Fe(III)-unloading), no gene assigned.
- Enterochelin [periplasm] + H+ [periplasm] → H+ [cytosol] + Enterochelin [extracellular space]. Enterochelin transport (secretion periplasm), encoded by WP_090284370.1.
- 4 Fe2+ + 4 H+ + O2 → 4 Fe3+ + 2 H2O in the periplasm. Ferroxidase (EC 1.16.3.1), encoded by WP_090286559.1.
- ATP [cytosol] + H2O [cytosol] + Fe3+ [periplasm] → ADP [cytosol] + Fe3+ [cytosol] + H+ [cytosol] + Phosphate [cytosol]. Iron (III) transport via ABC system (periplasm to cytoplasm) (EC 3.6.3.30), encoded by WP_090285830.1 and WP_090285886.1 and WP_090288126.1.
- ATP [cytosol] + H2O [cytosol] + Magnesium [periplasm] → ADP [cytosol] + H+ [cytosol] + Magnesium [cytosol] + Phosphate [cytosol]. Magnesium (Mg+2) ABC transporter (ubtake, periplasm) (EC 3.6.3.2), encoded by WP_090283769.1.
- Mn2+ [periplasm] → Mn2+ [cytosol]. Manganese transport in via permease (no H+), encoded by WP_090283866.1.
- Sodium [cytosol] + H+ [periplasm] → H+ [cytosol] + Sodium [periplasm]. Sodium transport out via proton antiport (cytoplasm to periplasm), encoded by WP_090285156.1.
- Ammonium [periplasm] ⇌ Ammonium [cytosol]. Ammonia reversible transport (periplasm), spontaneous (no gene).
- Nitrite [cytosol] + Nitrate [periplasm] → Nitrate [cytosol] + Nitrite [periplasm]. Nitrate transport in via nitrite antiport (periplasm), no gene assigned.
- O2 [periplasm] ⇌ O2 [cytosol]. O2 transport via diffusion (periplasm), spontaneous (no gene).
- ATP [cytosol] + H2O [cytosol] + Salmochelin-S4-Fe-III [periplasm] → ADP [cytosol] + H+ [cytosol] + Phosphate [cytosol] + Salmochelin-S4-Fe-III [cytosol]. Salmochelin S4 Fe III transport via ABC system periplasm, no gene assigned.
- FADH2 + 2 Salmochelin-S4-Fe-III → FAD + 2 Fe2+ + 2 H+ + 2 Salmochelin-S4 in the cytosol. Salmochelin S4 Fe III reduction Fe III unloading, no gene assigned.
- H+ [periplasm] + Salmochelin-S4 [periplasm] → H+ [cytosol] + Salmochelin-S4 [extracellular space]. Salmochelin S4 transport secretion periplasm, no gene assigned.
- H+ [periplasm] + Sulfate [periplasm] → H+ [cytosol] + Sulfate [cytosol]. Sulfate transport in via proton symport (periplasm to cytoplasm), no gene assigned.
- Zinc [periplasm] → Zinc [cytosol]. Zinc transport in via permease (no H+), encoded by WP_090283866.1.
- H+ [periplasm] + Potassium [periplasm] → H+ [cytosol] + Potassium [cytosol]. Potassium transport in via proton symport (periplasm), encoded by WP_090284456.1 or (WP_090284454.1 and WP_090284456.1).
- Potassium [cytosol] + H+ [periplasm] → H+ [cytosol] + Potassium [periplasm]. Potassium transport out via proton antiport (periplasm), encoded by WP_090284219.1 or WP_090284356.1 or WP_090285166.1.